# lipid metabolism > phospholipid synthesis > phosphatidylserine decarboxylase

Organism: Chlamydomonas reinhardtii
Source: MapMan bin assignment (MapMan 3, JGI v5.5)

Genes assigned to this bin (1):
- CHLRE_02g119600v5 (uncharacterized protein)

Identifier: 11.3.8
Parent bin: lipid metabolism > phospholipid synthesis
